A KEGG organism pathway
Organism: Lutzomyia longipalpis (Eukaryotes > Animals > Insects > Diptera)
Derived from the reference map by orthology, which does not show that the pathway is active here.
Only part of this genome's gene assignments is listed here.

## Reactions
  2-Oxo-3-hydroxy-4-phosphobutanoate <=> O-Phospho-4-hydroxy-L-threonine. O-Phospho-4-hydroxy-L-threonine + 2-Oxoglutarate <=> 2-Oxo-3-hydroxy-4-phosphobutanoate + L-Glutamate (R05085, EC 2.6.1.52). Catalysed by phosphoserine aminotransferase: 129787343.
  Pyridoxine phosphate => Pyridoxal phosphate. Pyridoxine phosphate + Oxygen <=> Hydrogen peroxide + Pyridoxal phosphate (R00278, EC 1.4.3.5). Catalysed by pyridoxamine 5'-phosphate oxidase: 129794666.
  Pyridoxal => Pyridoxal phosphate. ATP + Pyridoxal <=> ADP + Pyridoxal phosphate (R00174, EC 2.7.1.35). Catalysed by pyridoxine kinase: 129792671.
  Pyridoxine <=> Pyridoxal. Pyridoxine + Oxygen <=> Pyridoxal + Hydrogen peroxide (R01711, EC 1.4.3.5). Catalysed by pyridoxamine 5'-phosphate oxidase: 129794666.
  Pyridoxine => Pyridoxine phosphate. ATP + Pyridoxine <=> ADP + Pyridoxine phosphate (R01909, EC 2.7.1.35). Catalysed by pyridoxine kinase: 129792671.
  Pyridoxamine phosphate => Pyridoxal phosphate. Pyridoxamine phosphate + H2O + Oxygen <=> Pyridoxal phosphate + Ammonia + Hydrogen peroxide (R00277, EC 1.4.3.5). Catalysed by pyridoxamine 5'-phosphate oxidase: 129794666.
  Pyridoxamine <=> Pyridoxal. Pyridoxamine + H2O + Oxygen <=> Pyridoxal + Ammonia + Hydrogen peroxide (R01710, EC 1.4.3.5). Catalysed by pyridoxamine 5'-phosphate oxidase: 129794666.
  Pyridoxamine => Pyridoxamine phosphate. ATP + Pyridoxamine <=> ADP + Pyridoxamine phosphate (R02493, EC 2.7.1.35). Catalysed by pyridoxine kinase: 129792671.

This pathway is Vitamin B6 metabolism - Lutzomyia longipalpis.
KEGG pathway lll00750
Class: Metabolism > Metabolism of cofactors and vitamins
